Organism: Sphingobacterium wenxiniae. Proteins placed by automatic annotation (unreviewed entries).

Sub-pathway: FMN from riboflavin (ATP route)
Step 1 of 1: riboflavin kinase (EC 2.7.1.26); FAD synthase (EC 2.7.7.2). Genes: SAMN05660206_102135 (A0A1I6Q5Z9)
  riboflavin + ATP = FMN + ADP + H(+) [RHEA:14357]
  FMN + ATP + H(+) = FAD + diphosphate [RHEA:17237]

Pathway: FMN biosynthesis (cofactor biosynthesis) in Sphingobacterium wenxiniae.
